Organism: Diversispora epigaea. Proteins placed by automatic annotation (unreviewed entries).

Other members. Genes: Glove_22g205 (A0A397JKT2), Glove_8g70 (A0A397JP21)

Pathway: protein neddylation (protein modification) in Diversispora epigaea.
